Pathway: Biotin metabolism - Oerskovia sp. KBS0722
KEGG pathway oek00780
Organism: Oerskovia sp. KBS0722 (Prokaryotes > Bacteria > Actinomycetota > Oerskovia)
The steps and any description are KEGG's general ones. This genome's genes are matched to them by orthology.
Class: Metabolism > Metabolism of cofactors and vitamins

[Reactions]
Malonyl-[acp] methyl ester => 3-Ketoglutaryl-[acp] methyl ester. Malonyl-[acp] methyl ester + Malonyl-[acyl-carrier protein] <=> 3-Ketoglutaryl-[acp] methyl ester + CO2 + Acyl-carrier protein (R10115, EC 2.3.1.179). Catalysed by 3-oxoacyl-[acyl-carrier-protein] synthase II: FFI11_013395, FFI11_015440.
3-Ketoglutaryl-[acp] methyl ester => 3-Hydroxyglutaryl-[acp] methyl ester. 3-Ketoglutaryl-[acp] methyl ester + NADPH + H+ <=> 3-Hydroxyglutaryl-[acp] methyl ester + NADP+ (R10116, EC 1.1.1.100). Catalysed by 3-oxoacyl-[acyl-carrier protein] reductase: FFI11_005990, FFI11_007590, FFI11_007640.
Glutaryl-[acp] methyl ester => 3-Ketopimeloyl-[acp] methyl ester. Glutaryl-[acp] methyl ester + Malonyl-[acyl-carrier protein] <=> 3-Ketopimeloyl-[acp] methyl ester + CO2 + Acyl-carrier protein (R10119, EC 2.3.1.179). Catalysed by 3-oxoacyl-[acyl-carrier-protein] synthase II: FFI11_013395, FFI11_015440.
3-Ketopimeloyl-[acp] methyl ester => 3-Hydroxypimeloyl-[acp] methyl ester. 3-Ketopimeloyl-[acp] methyl ester + NADPH + H+ <=> 3-Hydroxypimeloyl-[acp] methyl ester + NADP+ (R10120, EC 1.1.1.100). Catalysed by 3-oxoacyl-[acyl-carrier protein] reductase: FFI11_005990, FFI11_007590, FFI11_007640.
Dethiobiotin => Biotin. Dethiobiotin + Sulfur donor + 2 S-Adenosyl-L-methionine + 2 e- + 2 H+ <=> Biotin + 2 L-Methionine + 2 5'-Deoxyadenosine (R01078, EC 2.8.1.6). Catalysed by biotin synthase: bioB (FFI11_015970).
Biotin => Biotinyl-5'-AMP. ATP + Biotin <=> Diphosphate + Biotinyl-5'-AMP (R01074, EC 6.3.4.15). Catalysed by BirA family transcriptional regulator, biotin operon repressor / biotin---[acetyl-CoA-carboxylase] ligase: FFI11_016410.
Biotinyl-5'-AMP => Holo-[carboxylase]. Biotinyl-5'-AMP + Apo-[carboxylase] <=> AMP + Holo-[carboxylase] (R05145, EC 6.3.4.15). Catalysed by BirA family transcriptional regulator, biotin operon repressor / biotin---[acetyl-CoA-carboxylase] ligase: FFI11_016410.
